# Pantothenate and CoA biosynthesis - Bemisia tabaci (sweet potato whitefly)
KEGG pathway btab00770
Organism: Bemisia tabaci (sweet potato whitefly) (Eukaryotes > Animals > Insects > other Insecta)
Projected from a reference pathway through KEGG orthologs, so not all of it need apply to this organism.
Class: Metabolism > Metabolism of cofactors and vitamins

## Coenzyme A biosynthesis, pantothenate => CoA (module M00120, complete in this genome)
(1) Pantothenate => D-4'-Phosphopantothenate. ATP + Pantothenate <=> ADP + D-4'-Phosphopantothenate (R03018, EC 2.7.1.33). Catalysed by type II pantothenate kinase: fbl (109036859).
(2) D-4'-Phosphopantothenate => (R)-4'-Phosphopantothenoyl-L-cysteine. ATP + D-4'-Phosphopantothenate + L-Cysteine <=> AMP + Diphosphate + (R)-4'-Phosphopantothenoyl-L-cysteine (R04230, EC 6.3.2.51). Catalysed by phosphopantothenate---cysteine ligase (ATP): Ppcs (109030283).
(3) (R)-4'-Phosphopantothenoyl-L-cysteine => Pantetheine 4'-phosphate. (R)-4'-Phosphopantothenoyl-L-cysteine <=> Pantetheine 4'-phosphate + CO2 (R03269, EC 4.1.1.36). Catalysed by phosphopantothenoylcysteine decarboxylase: Ppcdc (109030396).
(4) Pantetheine 4'-phosphate <=> Dephospho-CoA. ATP + Pantetheine 4'-phosphate <=> Diphosphate + Dephospho-CoA (R03035, EC 2.7.7.3). Catalysed by phosphopantetheine adenylyltransferase / dephospho-CoA kinase: Ppat-Dpck (109039622).
(5) Dephospho-CoA => CoA. ATP + Dephospho-CoA <=> ADP + CoA (R00130, EC 2.7.1.24). Catalysed by phosphopantetheine adenylyltransferase / dephospho-CoA kinase: Ppat-Dpck.

## Pyrimidine degradation, uracil => beta-alanine, thymine => 3-aminoisobutanoate (module M00046, complete in this genome)
(1) Uracil <=> 5,6-Dihydrouracil. 5,6-Dihydrouracil + NADP+ <=> Uracil + NADPH + H+ (R00978, EC 1.3.1.2). Catalysed by dihydropyrimidine dehydrogenase (NADP+): su(r) (109030148).
(2) 5,6-Dihydrouracil => 3-Ureidopropionate. 5,6-Dihydrouracil + H2O <=> 3-Ureidopropionate (R02269, EC 3.5.2.2). Catalysed by dihydropyrimidinase: CRMP (109034435).
(3) 3-Ureidopropionate => beta-Alanine. 3-Ureidopropionate + H2O <=> beta-Alanine + CO2 + Ammonia (R00905, EC 3.5.1.6). Catalysed by beta-ureidopropionase: pyd3 (109043677).
(4) New starting compound: Thymine => (R)-5,6-Dihydrothymine. (R)-5,6-Dihydrothymine + NADP+ <=> Thymine + NADPH + H+ (R01415, EC 1.3.1.2). Catalysed by dihydropyrimidine dehydrogenase (NADP+): su(r).
(5) (R)-5,6-Dihydrothymine => (R)-3-Ureidoisobutyrate. (R)-5,6-Dihydrothymine + H2O <=> (R)-3-Ureidoisobutyrate (R03055, EC 3.5.2.2). Catalysed by dihydropyrimidinase: CRMP.
(6) (R)-3-Ureidoisobutyrate => (R)-3-Amino-2-methylpropanoate. (R)-3-Ureidoisobutyrate + H2O <=> (R)-3-Amino-2-methylpropanoate + CO2 + Ammonia (R04666, EC 3.5.1.6). Catalysed by beta-ureidopropionase: pyd3.

## Further reactions
L-Valine <=> 3-Methyl-2-oxobutanoic acid. L-Valine + 2-Oxoglutarate <=> 3-Methyl-2-oxobutanoic acid + L-Glutamate (R01214, EC 2.6.1.42). Catalysed by branched-chain amino acid aminotransferase: Bcat (109032243).
L-Aspartate => beta-Alanine. L-Aspartate <=> beta-Alanine + CO2 (R00489, EC 4.1.1.11). Catalysed by sulfinoalanine decarboxylase / aspartate 1-decarboxylase: b (109043651).
3-Aminopropanal => beta-Alanine. 3-Aminopropanal + NAD+ + H2O <=> beta-Alanine + NADH + H+ (R00904, EC 1.2.1.3). Catalysed by aldehyde dehydrogenase (NAD+): Aldh (109029907), 109030736.
Pantetheine => Pantetheine 4'-phosphate. ATP + Pantetheine <=> ADP + Pantetheine 4'-phosphate (R02971, EC 2.7.1.33). Catalysed by type II pantothenate kinase: fbl.
N-((R)-Pantothenoyl)-L-cysteine => (R)-4'-Phosphopantothenoyl-L-cysteine. ATP + N-((R)-Pantothenoyl)-L-cysteine <=> ADP + (R)-4'-Phosphopantothenoyl-L-cysteine (R04391, EC 2.7.1.33). Catalysed by type II pantothenate kinase: fbl.

## Modules complete in this genome
Pyrimidine degradation, uracil => beta-alanine, thymine => 3-aminoisobutanoate (M00046)
Coenzyme A biosynthesis, pantothenate => CoA (M00120)
